Organism: Panicum hallii
Source: MapMan bin assignment (PLAZA 5.0)

Citrate shuttle (16):
Pahal.5G504300, Pahal.5G163200, Pahal.9G220900, Pahal.8G263800, Pahal.3G080900, Pahal.6G071400, Pahal.6G192500, Pahal.5G397800, Pahal.3G143000, Pahal.5G176100, Pahal.3G464000, Pahal.5G515600, Pahal.7G244100, Pahal.2G247900, Pahal.6G192600, Pahal.2G405800

Acetyl-CoA generation (16):
Pahal.9G153400, Pahal.3G049700, Pahal.7G136200, Pahal.6G208800, Pahal.9G024700, Pahal.3G500000, Pahal.5G219300, Pahal.9G051800, Pahal.2G051600, Pahal.5G342600, Pahal.2G260000, Pahal.3G127800, Pahal.2G254900, Pahal.1G250700, Pahal.9G139000, Pahal.9G377100

Acetyl-CoA carboxylation (2):
Pahal.7G048600 Pahal.9G258600

Plastidial synthase (ptFAS) system (24):
Pahal.6G073100, Pahal.2G102500, Pahal.6G134700, Pahal.4G094700, Pahal.9G012700, Pahal.4G293400, Pahal.1G082800, Pahal.3G067100, Pahal.9G436300, Pahal.9G004600, Pahal.2G348300, Pahal.2G446600, Pahal.1G238500, Pahal.3G267300, Pahal.2G323400, Pahal.7G115600, Pahal.1G238700, Pahal.8G188100, Pahal.4G330700, Pahal.7G165300, Pahal.2G201100, Pahal.7G311500, Pahal.6G296300, Pahal.3G451000

Mitochondrial synthase (mtFAS) system (10):
Pahal.1G073800 Pahal.9G499200 Pahal.5G150100 Pahal.2G091100 Pahal.3G000300 Pahal.3G302200 Pahal.9G464200 Pahal.6G085800 Pahal.9G172900 Pahal.4G223500

Endoplasmic reticulum-localized elongase (FAE) system (44):
Pahal.1G080900 Pahal.1G293500 Pahal.1G391400 Pahal.1G443100 Pahal.2G239901 Pahal.2G336100 Pahal.2G336200 Pahal.3G171200 Pahal.3G177000 Pahal.3G511132 Pahal.4G093900 Pahal.4G221500 Pahal.4G221700 Pahal.4G222000 Pahal.4G280300 Pahal.4G280700 Pahal.4G280800 Pahal.4G280900 Pahal.4G281000 Pahal.4G281200 Pahal.4G283450 Pahal.5G299000 Pahal.5G299166 Pahal.5G299332 Pahal.5G473900
Pahal.5G474100 Pahal.5G474400 Pahal.5G474500 Pahal.6G068900 Pahal.7G195000 Pahal.7G195200 Pahal.7G195300 Pahal.7G287700 Pahal.8G219300 Pahal.9G124800 Pahal.9G223400 Pahal.9G249600 Pahal.9G280100 Pahal.9G447000 Pahal.9G447100 Pahal.9G533800 Pahal.9G551000 Pahal.9G581500 Pahal.9G595500

Desaturation (28):
Pahal.1G240300, Pahal.1G328900, Pahal.1G371800, Pahal.2G325400, Pahal.3G060200, Pahal.3G089100, Pahal.3G235400, Pahal.4G039100, Pahal.4G245700, Pahal.5G003500, Pahal.5G041600, Pahal.5G069300, Pahal.5G114900, Pahal.5G199000, Pahal.5G433300, Pahal.6G057400, Pahal.6G059300, Pahal.6G063900, Pahal.6G216500, Pahal.7G118300, Pahal.9G084500, Pahal.9G187600, Pahal.9G326900, Pahal.9G332300, Pahal.9G352600,
Pahal.9G365300, Pahal.9G426901, Pahal.9G503300

MapMan bin: Lipid metabolism > fatty acid biosynthesis
Identifier: 5.1
Parent bin: Lipid metabolism
Child terms with annotated genes: Lipid metabolism > fatty acid biosynthesis > citrate shuttle (16); Lipid metabolism > fatty acid biosynthesis > acetyl-CoA generation (16); Lipid metabolism > fatty acid biosynthesis > acetyl-CoA carboxylation (2); Lipid metabolism > fatty acid biosynthesis > plastidial fatty acid synthase (ptFAS) system (24); Lipid metabolism > fatty acid biosynthesis > mitochondrial fatty acid synthase (mtFAS) system (10); Lipid metabolism > fatty acid biosynthesis > endoplasmic reticulum-localized fatty acid elongase (FAE) system (44); Lipid metabolism > fatty acid biosynthesis > fatty acid desaturation (28)
